D-alanine biosynthesis in Rhizosphaericola mali

Class: Amino-acid biosynthesis. Proteins placed by automatic annotation (unreviewed entries).

Sub-pathway: D-alanine from L-alanine
Step 1 of 1: alanine racemase (EC 5.1.1.1). Genes: E0W69_016470 (A0A5P2G3W0)
  L-alanine = D-alanine [RHEA:20249]
